Organism: Cardamine hirsuta
Source: MapMan bin assignment (PLAZA 5.0)

Genes assigned to this bin (1):
- CARHR079680

MapMan bin: Cell cycle organisation > cytokinesis > preprophase microtubule organization > mitosis division plane protein (TAN1)
Identifier: 13.4.1.3
Parent bin: Cell cycle organisation > cytokinesis > preprophase microtubule organization
